A KEGG organism pathway
Organism: Rhincodon typus (whale shark) (Eukaryotes > Animals > other Vertebrates > Cartilaginous fishes)
The steps and any description are KEGG's general ones. This genome's genes are matched to them by orthology.

Genes:
ampd3a (109915745): AMP deaminase 3 [K01490; EC 3.5.4.6]
ampd1 (109917329): AMP deaminase 1 [K01490; EC 3.5.4.6]
109931797: AMP deaminase 2 isoform X1 [K01490; EC 3.5.4.6]
109936274: sodium/potassium-transporting ATPase subunit alpha [K01539; EC 7.2.2.13]
atp1b4 (109912303): protein ATP1B4 isoform X1 [K01540]
109917977: sodium/potassium-transporting ATPase subunit beta-3-like [K01540]
atp1b2b (109925522): sodium/potassium-transporting ATPase subunit beta-2b [K01540]
109932517: sodium/potassium-transporting ATPase subunit beta-1 [K01540]
109923849: beta-enolase [K01689; EC 4.2.1.11]
eno1a (109937990): enolase 1a, (alpha) [K01689; EC 4.2.1.11]
109922617: dishevelled associated activator of morphogenesis [K04512]
daam1a (109931777): disheveled-associated activator of morphogenesis 1 [K04512]
thbs2a (109912653): thrombospondin-2 [K04659]
109918349: cartilage oligomeric matrix protein [K04659]
thbs4a (109927173): thrombospondin-4a [K04659]
dcn (109920536): decorin [K04660]
109937343: decorin [K04660]
109914682: laminin, alpha 1/2 [K05637]
lama1 (109922962): laminin, alpha 1/2 [K05637]
109911251: actin-3 isoform X1 [K05692]
109911698: actin, cytoplasmic type 5 [K05692]
109915807: actin, cytoplasmic type 5-like [K05692]
109915836: actin-3-like isoform X1 [K05692]
109920530: actin, cytoplasmic 1 [K05692]
109925462: actin, non-muscle 6.2 [K05692]
109925500: actin-3-like [K05692]
vclb (109922373): vinculin [K05700]
fn1b (109922629): fibronectin 1b [K05717]
109934950: integrin beta-1 [K05719]
109916659: myosin light chain 1 [K05738]
109923937: diaphanous 3 [K05745]
109911694: troponin C, slow skeletal and cardiac muscles [K05865]
sptan1 (109933704): spectrin alpha chain, non-erythrocytic 1 isoform X1 [K06114]
sptbn1 (109932283): spectrin beta, non-erythrocytic 1/4/5 [K06115]
sptbn5 (109933536): spectrin beta, non-erythrocytic 1/4/5 [K06115]
col1a2 (109915787): collagen type I alpha [K06236]
col1a1b (109934289): collagen type I alpha [K06236]
col4a5 (109913004): collagen alpha-5(IV) chain isoform X1 [K06237]
col4a6 (109924594): collagen alpha-6(IV) chain isoform X1 [K06237]
109910930: collagen alpha-3(VI) chain [K06238]
col6a4a (109916755): collagen alpha-6(VI) chain [K06238]
col6a2 (109917563): collagen alpha-2(VI) chain isoform X1 [K06238]
col6a1 (109919607): collagen alpha-1(VI) chain [K06238]
109937504: collagen alpha-3(VI) chain-like isoform X1 [K06238]
agrn (109931424): agrin [K06254]
109922748: syndecan-1-like [K06257]
dag1 (109912070): dystroglycan 1 [K06265]
109910698: talin-2-like [K06271]
itga3b (109920203): integrin alpha-3b [K06482]
itga4 (109913657): integrin alpha-4 [K06483]
itga6a (109914788): integrin alpha-6 isoform X2 [K06485]
itgav (109913127): integrin alpha-V [K06487]
109914221: integrin beta-3 isoform X1 [K06493]
itgb4 (109931736): integrin beta-4 [K06525]
109921648: integrin alpha 8 [K06584]
itga8 (109936684): integrin alpha 8 [K06584]
itga10 (109914409): integrin alpha 10 [K06586]
itga11a (109912685): integrin alpha 11 [K06587]
itgb5 (109926932): integrin beta-5 [K06588]
itgb6 (109932308): integrin beta-6 isoform X1 [K06589]
109915227: integrin beta-8-like [K06591]
109916808: fibrillin 1 [K06825]
nid1a (109911789): nidogen (entactin) [K06826]
nid2a (109931070): nidogen (entactin) [K06826]
109932271: desmoglein 2 [K07597]
109937679: desmocollin-2-like [K07601]
109930011: type III intermediate filament-like [K07606]
109930013: glial fibrillary acidic protein-like [K07606]
125482779: vimentin-like [K07606]
zgc:172323 (109916745): desmin [K07610]
desmb (109921682): desmin [K07610]
lmnb2 (109915312): lamin-B2 [K07611]
109927362: lamin-B1-like [K07611]
109914978: collagen type IX alpha [K08131]
capn3a (109927910): calpain-3 [K08573; EC 3.4.22.54]
109928744: ankyrin-2 [K09255]
ank3b (109921391): ankyrin-3 [K09259]
csrp3 (109915226): cysteine and glycine-rich protein [K09377]
109939023: cysteine and glycine-rich protein [K09377]
109923254: junction plakoglobin-like [K10056]
109935120: myosin regulatory light chain 2, ventricular/cardiac muscle isoform [K10351]
109913798: myosin-9-like [K10352]
109916081: myosin-11-like [K10352]
109930294: myosin-10 isoform X1 [K10352]
109911785: F-actin-capping protein subunit alpha-2 isoform X1 [K10364]
109914531: F-actin-capping protein subunit alpha-2-like [K10364]
capza1b (109920639): F-actin-capping protein subunit alpha-1b isoform X1 [K10364]
capzb (109927856): F-actin-capping protein subunit beta [K10365]
dmd (109911742): dystrophin [K10366]
tmod2 (109916059): tropomodulin [K10370]
tmod1 (109928463): tropomodulin [K10370]
109932971: troponin I, slow skeletal muscle [K10371]
tnnt1 (109913112): troponin T, slow skeletal muscle [K10372]
tpm1 (109911239): tropomyosin alpha-1 chain [K10373]
109928455: tropomyosin 2 [K10374]
109925811: tropomyosin 4 [K10375]
trim54 (109935827): tripartite motif-containing protein 54 [K10653]
109936882: tripartite motif-containing protein 55 [K10654]
109932301: E3 ubiquitin-protein ligase TRIM63-like [K10655; EC 2.3.2.27]
109920872: troponin C, skeletal muscle [K12042]
125485226: troponin I, fast skeletal muscle [K12043]
109932977: troponin T, cardiac muscle [K12045]
109915204: troponin T, fast skeletal muscle [K12046]
109925418: actin, alpha cardiac muscle 1 [K12314]
109927506: actin, alpha cardiac muscle 1-like [K12314]
mybpc1 (109919683): myosin-binding protein C, slow-type [K12557]
109922483: myosin-binding protein C, fast-type [K12558]
sgcd (109919976): delta-sarcoglycan [K12563]
sgcg (109931160): gamma-sarcoglycan [K12564]
109912581: alpha-sarcoglycan [K12565]
sgcb (109935478): beta-sarcoglycan [K12566]
ttn.2 (109926652): titin [K12567; EC 2.7.11.1]
mybpc3 (109930779): myosin-binding protein C, cardiac-type [K12568]
109913313: lamin-L(III)-like [K12641]
109919199: plakophilin 2 [K12642]
109915031: myosin light chain 3 [K12749]
109918399: myosin light chain 4 [K12750]
109933356: myosin light chain 5 [K12753]
myl7 (109932924): myosin regulatory light chain 2, atrial isoform isoform X1 [K12754]
109933200: myosin regulatory light polypeptide 9 [K12755]
109918307: four and a half LIM domains protein 1 [K14365]
sdc2 (109917913): syndecan-2 [K16336]
109917517: syndecan 3 [K16337]
sdc4 (109922206): syndecan 4 [K16338]
thbs1b (109918114): thrombospondin-1 [K16857]
fbln2 (109926759): fibulin-2 [K17307]
fbln1 (109935815): fibulin-1 isoform X2 [K17307]
neb (109911573): nebulin [K18267]
sun1b (109910496): SUN domain-containing protein 1 isoform X1 [K19347]
109916016: SUN domain-containing protein 2 isoform X1 [K19347]
109933362: collagen type III alpha [K19720]
pdlim7 (109911560): PDZ and LIM domain protein 5/6/7 [K19867]
109912136: PDZ and LIM domain protein 5/6/7 [K19867]
pdlim5a (109931280): PDZ and LIM domain protein 5/6/7 [K19867]
109916654: alpha-actinin-2 isoform X5 [K21073]
ankrd1b (109913318): ankyrin repeat domain-containing protein 1b [K21433]
ankrd2 (109913566): ankyrin repeat domain-containing protein 2 [K21434]
syne3 (109934522): nesprin-3 [K21761]
mypn (109920097): myopalladin [K22028]
lmod2b (109910788): leiomodin [K22030]
lmod3 (109911036): leiomodin [K22030]
109930720: leiomodin [K22030]
sspn (109925220): sarcospan [K22194]
109912114: fibrillin 2/3 [K23342]
fbn3 (109916504): fibrillin 2/3 [K23342]
pdlim3b (109912877): PDZ and LIM domain protein 1/2/3/4 [K23353]
109918571: PDZ and LIM domain protein 1/2/3/4 [K23353]
pdlim2 (109920840): PDZ and LIM domain protein 1/2/3/4 [K23353]
pdlim1 (109920984): PDZ and LIM domain protein 1/2/3/4 [K23353]
109918809: spectrin beta, non-erythrocytic 2 [K23932]
fmnl2a (109919160): formic-like protein [K23957]
fmnl1a (109922573): formic-like protein [K23957]
109915960: inverted formin-2 [K23958]
snta1 (109925691): alpha-syntrophin [K24063]
sntb1 (109929804): beta-syntrophin [K24064]
109921103: synaptopodin-2 [K24066]
fhl3a (109921726): four and a half LIM domains protein 3 [K24414]
109929108: nebulin-related-anchoring protein [K24421]
109923841: myosin-binding protein H [K24494]
myom1b (109927810): myomesin-1 [K24495]
109916142: nebulette [K25865]
125481008: dystrobrevin alpha [K26998]
sgce (109931281): epsilon-sarcoglycan [K27061]
109915137: xin actin-binding repeat-containing protein [K27381]
xirp2b (109926595): xin actin-binding repeat-containing protein [K27381]
109920926: creatine kinase M-type-like isoform X1 [K27382; EC 2.7.3.2]
109919721: filamin-C [K27393]
109923492: transmembrane protein 43 [K27488]

This pathway is Cytoskeleton in muscle cells - Rhincodon typus (whale shark).
KEGG pathway rtp04820
Class: Cellular Processes > Cell motility
